# sialic acid storage disease pathway

Organism: Ictidomys tridecemlineatus
Source: Rat Genome Database Pathway Ontology annotations
Evidence codes: ISO sequence orthology

Autosomal recessive neurodegenrative disorder resulting from alterations in lysosomal membrane transport due to defects in the SLC17A5 gene.

Genes annotated directly: ISO from SMPDB (17):
Amdhd2, Chit1, Cmas, Gfpt1, Gne, Gnpda1, Gnpnat1, Hexa, Hk1, Nagk, Nanp, Nans, Npl, Pgm3, Renbp, Slc17a5, Uap1

Identifier: PW:0002381
Parent terms: is a nervous system lysosomal storage disease pathway
Child terms with annotated genes: french type sialuria pathway (17)
